# Nucleotide metabolism > pyrimidines > catabolism > pseudouridine catabolic pathway > pseudouridine kinase (PUKI)

Organism: Chlamydomonas reinhardtii
Source: MapMan bin assignment (PLAZA 5.0)

Genes assigned to this bin (1):
- CHLRE_17g701100v5 (uncharacterized protein)

Identifier: 6.2.4.7.1
Parent bin: Nucleotide metabolism > pyrimidines > catabolism > pseudouridine catabolic pathway
